EMBL GEMs Roseibaca calidilacus HL 91: Nucleotide Metabolism
Organism: Roseibaca calidilacus HL 91
3 reactions and 4 genes.
The model file names no subsystems; reactions are grouped by the subsystem or pathway that their identifiers have in BiGG, VMH, KEGG or MetaCyc, so a group may be only a fragment of its pathway.

1. Adenylate kinase (Inorganic triphosphate), EC 2.7.4.3
   AMP + Inorganic triphosphate <-> ADP + Diphosphate  (cytosol)
   Genes: WP_072244327.1 or WP_072246574.1

2. CTP synthase  NH3, EC 6.3.4.2
   ATP + Ammonium + UTP -> ADP + CTP + 2 H+ + Phosphate  (cytosol)
   Genes: WP_072245263.1

3. 5-Methylcytosine aminohydrolase, EC 3.5.4.1
   H+ + H2O + 5-Methylcytosine <-> Ammonium + Thymine  (cytosol)
   Genes: WP_082700255.1